Organism: Gossypium hirsutum
Source: MapMan bin assignment (PLAZA 5.0)

Genes assigned to this bin (3):
- Gohir.A11G023900
- Gohir.D03G098750
- Gohir.D11G023600

MapMan bin: RNA processing > pre-mRNA splicing > spliceosome-associated non-snRNP MOS4-associated complex (MAC) > associated components > component CRN/MAC10
Identifier: 16.2.5.2.6
Parent bin: RNA processing > pre-mRNA splicing > spliceosome-associated non-snRNP MOS4-associated complex (MAC) > associated components
